FMN biosynthesis in Leeuwenhoekiella blandensis MED217

Class: Cofactor biosynthesis. Proteins placed by automatic annotation (unreviewed entries).

Sub-pathway: FMN from riboflavin (ATP route)
Step 1 of 1: riboflavin kinase (EC 2.7.1.26); FAD synthase (EC 2.7.7.2). Genes: MED217_17270 (A3XHC8)
  riboflavin + ATP = FMN + ADP + H(+) [RHEA:14357]
  FMN + ATP + H(+) = FAD + diphosphate [RHEA:17237]
